Heparin biosynthesis in Pediculus humanus corporis

Class: Glycan metabolism. Proteins placed by automatic annotation (unreviewed entries).

Other members. Genes: 8230932 (E0VV47)
